Glycerophospholipid metabolism in Arcobacter butzleri ED 1 (part 1 of 2)
Subsystem of AGORA2 Arcobacter butzleri ED 1, a genome-scale metabolic model of Arcobacter butzleri ED 1, version 2.01. It holds 138 reactions and 41 genes.

1. CDPcholine:1-alkenyl-2-acylglycerol cholinephosphotransferase (AAGCPT)
   1-Alkenyl-2-acylglycerol + CDPcholine <=> Choline plasmalogen + CMP + H+  (cytosol)
   Genes: WP_014469434.1

2. 14-methyl-hexa-decanoyl-ACP[acyl-carrier-protein] transferase (AIHPDCOATA), EC 2.3.1.180
   14-methyl-hexa-decanoyl-ACP + CoA <=> acyl carrier protein + fa12coa,Anteiso-C17:0 CoA Anteisoheptadecanoyl-CoA  (cytosol)
   Genes: WP_014469054.1 or ABED_RS07495
   MetaNetX MNXR53361

3. 2-methylbutanoyl-CoA[acyl-carrier-protein] transferase (2MBCOATA), EC 2.3.1.180
   2-methylbutanoyl-CoA(4-) + acyl carrier protein <=> 2-methylbutanoyl-ACP,2-methylbutyryl-ACP + CoA  (cytosol)
   Genes: ABED_RS07495 or WP_014469054.1
   MetaNetX MNXR53357

4. 12-methyl-tetra-decanoyl-ACP[acyl-carrier-protein] transferase (AIPDCOATA), EC 2.3.1.180
   12-methyl-tetra-decanoyl-ACP + CoA <=> acyl carrier protein + fa4coa,Anteiso-C15:0 CoA Anteisopentadecanoyl-CoA  (cytosol)
   Genes: ABED_RS07495 or WP_014469054.1
   MetaNetX MNXR53360

5. 2-methylpropionyl-CoA[acyl-carrier-protein] transferase (IBCOATA), EC 2.3.1.180
   acyl carrier protein + isobutyryl-CoA(4-) <=> 2-methylpropionyl-ACP,isobutyryl-ACP + CoA  (cytosol)
   Genes: WP_014469054.1 or ABED_RS07495
   MetaNetX MNXR53359

6. 14-methyl-pentadecanoyl-ACP[acyl-carrier-protein] transferase (IHDCOATA), EC 2.3.1.180
   14-methyl-pentadecanoyl-ACP + CoA <=> acyl carrier protein + fa6coa,Iso-C16:0 CoA Isohexadecanoyl-CoA  (cytosol)
   Genes: WP_014469054.1 or ABED_RS07495
   MetaNetX MNXR53365

7. 15-methyl-hexa-decanoyl-ACP[acyl-carrier-protein] transferase (IHPDCOATA), EC 2.3.1.180
   15-methyl-hexa-decanoyl-ACP + CoA <=> acyl carrier protein + fa11coa, Iso-C17:0 CoA Isoheptadecanoyl-CoA  (cytosol)
   Genes: WP_014469054.1 or ABED_RS07495
   MetaNetX MNXR53363

8. 13-methyl-tetra-decanoyl-ACP[acyl-carrier-protein] transferase (IPDCOATA), EC 2.3.1.180
   13-methyl-tetra-decanoyl-ACP + CoA <=> acyl carrier protein + fa3coa,Iso-C15:0 CoA Isopentadecanoyl-CoA  (cytosol)
   Genes: WP_014469054.1 or ABED_RS07495
   MetaNetX MNXR53362

9. 12-methyl-tridecanoyl-ACP[acyl-carrier-protein] transferase (ITDCOATA), EC 2.3.1.180
   12-methyl-tridecanoyl-ACP + CoA <=> acyl carrier protein + fa1coa,Iso-C14:0 CoA Isotetradecanoyl-CoA  (cytosol)
   Genes: ABED_RS07495 or WP_014469054.1
   MetaNetX MNXR53364

10. 3-methylbutanoyl-CoA[acyl-carrier-protein] transferase (IVCOATA), EC 2.3.1.180
   acyl carrier protein + Isovaleryl-CoA <=> 3-methylbutanoyl-ACP,isovaleryl-ACP + CoA  (cytosol)
   Genes: ABED_RS07495 or WP_014469054.1
   MetaNetX MNXR53358

11. Malonyl CoAacyl carrier protein S malonyltransferase (MACPMT)
   acyl carrier protein + Malonyl-CoA => CoA + Malonyl-[acyl-carrier protein]  (cytosol)
   Genes: ABED_RS07495 or WP_014469054.1

12. hexadecanoyl-ACP[acyl-carrier-protein] transferase (PMTCOATA), EC 2.3.1.180
   CoA + Palmitoyl-ACP (n-C16:0ACP) <=> acyl carrier protein + Palmitoyl-CoA (n-C16:0CoA)  (cytosol)
   Genes: WP_014469054.1 or ABED_RS07495
   MetaNetX MNXR78083

13. stearyl-ACP[acyl-carrier-protein] transferase (STCOATA), EC 2.3.1.180
   CoA + Octadecanoyl-ACP (n-C18:0ACP) <=> acyl carrier protein + Stearoyl-CoA (n-C18:0CoA)  (cytosol)
   Genes: ABED_RS07495 or WP_014469054.1
   MetaNetX MNXR53368

14. tetradecanoyl-ACP[acyl-carrier-protein] transferase (TDCOATA), EC 2.3.1.180
   CoA + Myristoyl-ACP (n-C14:0ACP) <=> acyl carrier protein + Tetradecanoyl-CoA (n-C14:0CoA)  (cytosol)
   Genes: ABED_RS07495 or WP_014469054.1
   MetaNetX MNXR53366

15. myristoyl-1-acylglycerol-3-phosphate O-acyltransferase (ACOAAGPAT140), EC 2.3.1.51
   1-tetradecanoyl-sn-glycerol 3-phosphate + Tetradecanoyl-CoA (n-C14:0CoA) => CoA + 1,2-ditetradecanoyl-sn-glycerol 3-phosphate  (cytosol)
   Genes: ABED_RS00930 or ABED_RS09885 or WP_014469391.1 or WP_014468033.1
   MetaNetX MNXR94333

16. CDP-diacylglycerol synthetase (n-C14:0) (DASYN140), EC 2.7.7.41
   CTP + H+ + 1,2-ditetradecanoyl-sn-glycerol 3-phosphate => CDP-1,2-ditetradecanoylglycerol + Diphosphate  (cytosol)
   Genes: ABED_RS00765 or WP_014468032.1 or ABED_RS00925
   MetaNetX MNXR82152

17. Phosphatidylglycerol synthase (n-C14:0) (PGSA140), EC 2.7.8.5
   CDP-1,2-ditetradecanoylglycerol + Glycerol 3-phosphate => CMP + H+ + Phosphatidylglycerophosphate (ditetradecanoyl, n-C14:0)  (cytosol)
   Genes: ABED_RS04230 or ABED_RS00920 or WP_014468031.1 or WP_014468526.1
   MetaNetX MNXR69693

18. phosphatidylglycerol phosphate phosphatase (n-C14:0) (PGPP140), EC 3.1.3.27
   H2O + Phosphatidylglycerophosphate (ditetradecanoyl, n-C14:0) => Phosphatidylglycerol (ditetradecanoyl, n-C14:0) + phosphate  (cytosol)
   Genes: WP_014467990.1 or ABED_RS00600
   MetaNetX MNXR94243

19. Phosphatidylserine syntase (n-C14:0) (PSSA140), EC 2.7.8.8
   CDP-1,2-ditetradecanoylglycerol + L-serine => CMP + H+ + phosphatidylserine (ditetradecanoyl, n-C14:0)  (cytosol)
   Genes: ABED_RS05570
   MetaNetX MNXR69813

20. Phosphatidylserine decarboxylase (n-C14:0) (PSD140), EC 4.1.1.65
   H+ + phosphatidylserine (ditetradecanoyl, n-C14:0) => CO2 + phosphatidylethanolamine (ditetradecanoyl, n-C14:0)  (cytosol)
   Genes: ABED_RS10220 or WP_014469442.1
   MetaNetX MNXR69802

21. stearoyl-1-acylglycerol-3-phosphate O-acyltransferase (ACOAAGPAT180), EC 2.3.1.51
   1-octadecanoyl-sn-glycerol 3-phosphate + Stearoyl-CoA (n-C18:0CoA) => CoA + 1,2-dioctadecanoyl-sn-glycerol 3-phosphate  (cytosol)
   Genes: ABED_RS00930 or WP_014469391.1 or ABED_RS09885 or WP_014468033.1
   MetaNetX MNXR94334

22. CDP-diacylglycerol synthetase (n-C18:0) (DASYN180), EC 2.7.7.41
   CTP + H+ + 1,2-dioctadecanoyl-sn-glycerol 3-phosphate => CDP-1,2-dioctadecanoylglycerol + Diphosphate  (cytosol)
   Genes: WP_014468032.1 or ABED_RS00765 or ABED_RS00925
   MetaNetX MNXR82154

23. Phosphatidylglycerol synthase (n-C18:0) (PGSA180), EC 2.7.8.5
   CDP-1,2-dioctadecanoylglycerol + Glycerol 3-phosphate => CMP + H+ + Phosphatidylglycerophosphate (dioctadecanoyl, n-C18:0)  (cytosol)
   Genes: WP_014468526.1 or WP_014468031.1 or ABED_RS00920 or ABED_RS04230
   MetaNetX MNXR69698

24. phosphatidylglycerol phosphate phosphatase (n-C18:0) (PGPP180), EC 3.1.3.27
   H2O + Phosphatidylglycerophosphate (dioctadecanoyl, n-C18:0) => Phosphatidylglycerol (dioctadecanoyl, n-C18:0) + phosphate  (cytosol)
   Genes: WP_014467990.1 or ABED_RS00600
   MetaNetX MNXR69686

25. stearoyl-cardiolipin synthase (CLPNS180), EC 2.7.8.-
   2 Phosphatidylglycerol (dioctadecanoyl, n-C18:0) <=> cardiolipin (tetraoctadecanoyl, n-C18:0) + Glycerol  (cytosol)
   MetaNetX MNXR80555

26. anteisoheptadecanoyl-cardiolipin synthase (CLPNSAI17), EC 2.7.8.-
   2 Phosphatidylglycerol (14-methyl-hexadecanoyl, anteiso-C17) <=> cardiolipin (14-methyl-hexadecanoyl, anteiso-C17) + Glycerol  (cytosol)
   MetaNetX MNXR80557

27. isoheptadecanoyl-cardiolipin synthase (CLPNSI17), EC 2.7.8.-
   2 Phosphatidylglycerol (15-methyl-hexadecanoyl, iso-C17) <=> cardiolipin (15-methyl-hexadecanoyl, iso-C17) + Glycerol  (cytosol)
   MetaNetX MNXR80556

28. Phosphatidylserine syntase (n-C18:0) (PSSA180), EC 2.7.8.8
   CDP-1,2-dioctadecanoylglycerol + L-serine => CMP + H+ + phosphatidylserine (dioctadecanoyl, n-C18:0)  (cytosol)
   Genes: ABED_RS05570
   MetaNetX MNXR69817

29. Phosphatidylserine decarboxylase (n-C18:0) (PSD180), EC 4.1.1.65
   H+ + phosphatidylserine (dioctadecanoyl, n-C18:0) => CO2 + phosphatidylethanolamine (dioctadecanoyl, n-C18:0)  (cytosol)
   Genes: WP_014469442.1 or ABED_RS10220
   MetaNetX MNXR69806

30. palmitoyl-1-acylglycerol-3-phosphate O-acyltransferase (ACOAAGPAT160), EC 2.3.1.51
   1-hexadecanoyl-sn-glycerol 3-phosphate + Palmitoyl-CoA (n-C16:0CoA) => CoA + 1,2-dihexadecanoyl-sn-glycerol 3-phosphate  (cytosol)
   Genes: ABED_RS09885 or WP_014469391.1 or WP_014468033.1 or ABED_RS00930
   MetaNetX MNXR94332

31. CDP-diacylglycerol synthetase (n-C16:0) (DASYN160), EC 2.7.7.41
   CTP + H+ + 1,2-dihexadecanoyl-sn-glycerol 3-phosphate => CDP-1,2-dihexadecanoylglycerol + Diphosphate  (cytosol)
   Genes: ABED_RS00925 or WP_014468032.1 or ABED_RS00765
   MetaNetX MNXR82153

32. Phosphatidylglycerol synthase (n-C16:0) (PGSA160), EC 2.7.8.5
   CDP-1,2-dihexadecanoylglycerol + Glycerol 3-phosphate => CMP + H+ + Phosphatidylglycerophosphate (dihexadecanoyl, n-C16:0)  (cytosol)
   Genes: WP_014468031.1 or WP_014468526.1 or ABED_RS04230 or ABED_RS00920
   MetaNetX MNXR69695

33. phosphatidylglycerol phosphate phosphatase (n-C16:0) (PGPP160), EC 3.1.3.27
   H2O + Phosphatidylglycerophosphate (dihexadecanoyl, n-C16:0) => Phosphatidylglycerol (dihexadecanoyl, n-C16:0) + phosphate  (cytosol)
   Genes: ABED_RS00600 or WP_014467990.1
   MetaNetX MNXR69683

34. Phosphatidylserine syntase (n-C16:0) (PSSA160), EC 2.7.8.8
   CDP-1,2-dihexadecanoylglycerol + L-serine => CMP + H+ + phosphatidylserine (dihexadecanoyl, n-C16:0)  (cytosol)
   Genes: ABED_RS05570
   MetaNetX MNXR69815

35. Phosphatidylserine decarboxylase (n-C16:0) (PSD160), EC 4.1.1.65
   H+ + phosphatidylserine (dihexadecanoyl, n-C16:0) => CO2 + phosphatidylethanolamine (dihexadecanoyl, n-C16:0)  (cytosol)
   Genes: ABED_RS10220 or WP_014469442.1
   MetaNetX MNXR69804

36. isotetradecanoyl-1-acylglycerol-3-phosphate O-acyltransferase (ACOAAGPATI14), EC 2.3.1.51
   1-isotetradecanoyl-sn-glycerol 3-phosphate (12-methyl-tridecanoyl, iso-C14) + fa1coa,Iso-C14:0 CoA Isotetradecanoyl-CoA => CoA + H+ + 1,2-diisotetradecanoyl-sn-glycerol 3-phosphate (12-methyl-tridecanoyl, iso-C14)  (cytosol)
   Genes: WP_014469391.1 or ABED_RS09885 or WP_014468033.1 or ABED_RS00930
   MetaNetX MNXR28673

37. isotetradecanoyl-phosphatidate cytidylyltransferase (DASYNI14), EC 2.7.7.41
   CTP + H+ + 1,2-diisotetradecanoyl-sn-glycerol 3-phosphate (12-methyl-tridecanoyl, iso-C14) => CDP-1,2-diisotetradecanoylglycerol (12-methyl-tridecanoyl, iso-C14) + Diphosphate  (cytosol)
   Genes: ABED_RS00925 or ABED_RS00765 or WP_014468032.1
   MetaNetX MNXR80503

38. isotetradecanoyl-CDPdiacylglycerolsn-glycerol-3-phosphate 3-phosphatidyltransferase (PGSAI14), EC 2.7.8.5
   CDP-1,2-diisotetradecanoylglycerol (12-methyl-tridecanoyl, iso-C14) + Glycerol 3-phosphate => CMP + H+ + Phosphatidylglycerophosphate (12-methyltridecanoyl, iso-C14)  (cytosol)
   Genes: WP_014468526.1 or WP_014468031.1 or ABED_RS00920 or ABED_RS04230
   MetaNetX MNXR28718

39. isotetradecanoyl-Phosphatidylglycerophosphate phosphohydrolase (PGPPI14), EC 3.1.3.27
   H2O + Phosphatidylglycerophosphate (12-methyltridecanoyl, iso-C14) => Phosphatidylglycerol (12-methyltridecanoyl, iso-C14) + phosphate  (cytosol)
   Genes: ABED_RS00600 or WP_014467990.1
   MetaNetX MNXR28724

40. isotetradecanoyl-CDPdiacylglycerol-serine O-phosphatidyltransferase (PSSAI14), EC 2.7.8.8
   CDP-1,2-diisotetradecanoylglycerol (12-methyl-tridecanoyl, iso-C14) + L-serine => CMP + H+ + Phosphatidylserine (12-methyl-tridecanoyl, iso-C14)  (cytosol)
   Genes: ABED_RS05570
   MetaNetX MNXR28685

41. isotetradecanoyl-phosphatidylserine decarboxylase (PSDI14), EC 4.1.1.65
   H+ + Phosphatidylserine (12-methyl-tridecanoyl, iso-C14) => CO2 + Phosphatidylethanolamine (12-methyl-tridecanoyl, iso-C14)  (cytosol)
   Genes: WP_014469442.1 or ABED_RS10220
   MetaNetX MNXR28691

42. isotetradecanoyl-glycerol-3-phosphate O-acyltransferase (G3PATI14), EC 2.3.1.15
   Glycerol 3-phosphate + H+ + fa1coa,Iso-C14:0 CoA Isotetradecanoyl-CoA => 1-isotetradecanoyl-sn-glycerol 3-phosphate (12-methyl-tridecanoyl, iso-C14) + CoA  (cytosol)
   Genes: WP_014469337.1 or (ABED_RS09475 and ABED_RS01425)
   MetaNetX MNXR28664

43. isopentadecanoyl-1-acylglycerol-3-phosphate O-acyltransferase (ACOAAGPATI15), EC 2.3.1.51
   1-isopentadecanoyl-sn-glycerol 3-phosphate (13-methyl-tetradecanoyl, iso-C15) + fa3coa,Iso-C15:0 CoA Isopentadecanoyl-CoA => CoA + H+ + 1,2-diisopentadecanoyl-sn-glycerol 3-phosphate (13-methyl-tetradecanoyl, iso-C15)  (cytosol)
   Genes: WP_014469391.1 or ABED_RS09885 or WP_014468033.1 or ABED_RS00930
   MetaNetX MNXR28674

44. isopentadecanoyl-phosphatidate cytidylyltransferase (DASYNI15), EC 2.7.7.41
   CTP + H+ + 1,2-diisopentadecanoyl-sn-glycerol 3-phosphate (13-methyl-tetradecanoyl, iso-C15) => CDP-1,2-diisopentadecanoylglycerol (13-methyl-tetradecanoyl, iso-C15) + Diphosphate  (cytosol)
   Genes: WP_014468032.1 or ABED_RS00765 or ABED_RS00925
   MetaNetX MNXR80504

45. isopentadecanoyl-CDPdiacylglycerolsn-glycerol-3-phosphate 3-phosphatidyltransferase (PGSAI15), EC 2.7.8.5
   CDP-1,2-diisopentadecanoylglycerol (13-methyl-tetradecanoyl, iso-C15) + Glycerol 3-phosphate => CMP + H+ + Phosphatidylglycerophosphate (13-methyltetradecanoyl, iso-C15)  (cytosol)
   Genes: ABED_RS00920 or ABED_RS04230 or WP_014468526.1 or WP_014468031.1
   MetaNetX MNXR28719

46. isopentadecanoyl-Phosphatidylglycerophosphate phosphohydrolase (PGPPI15), EC 3.1.3.27
   H2O + Phosphatidylglycerophosphate (13-methyltetradecanoyl, iso-C15) => Phosphatidylglycerol (13-methyltetradecanoyl, iso-C15) + phosphate  (cytosol)
   Genes: WP_014467990.1 or ABED_RS00600
   MetaNetX MNXR28725

47. isopentadecanoyl-CDPdiacylglycerol-serine O-phosphatidyltransferase (PSSAI15), EC 2.7.8.8
   CDP-1,2-diisopentadecanoylglycerol (13-methyl-tetradecanoyl, iso-C15) + L-serine => CMP + H+ + Phosphatidylserine (13-methyl-tetradecanoyl, iso-C15)  (cytosol)
   Genes: ABED_RS05570
   MetaNetX MNXR28686

48. isopentadecanoyl-phosphatidylserine decarboxylase (PSDI15), EC 4.1.1.65
   H+ + Phosphatidylserine (13-methyl-tetradecanoyl, iso-C15) => CO2 + Phosphatidylethanolamine (13-methyl-tetradecanoyl, iso-C15)  (cytosol)
   Genes: WP_014469442.1 or ABED_RS10220
   MetaNetX MNXR28692

49. isopentadecanoyl-glycerol-3-phosphate O-acyltransferase (G3PATI15), EC 2.3.1.15
   Glycerol 3-phosphate + H+ + fa3coa,Iso-C15:0 CoA Isopentadecanoyl-CoA => 1-isopentadecanoyl-sn-glycerol 3-phosphate (13-methyl-tetradecanoyl, iso-C15) + CoA  (cytosol)
   Genes: WP_014469337.1 or (ABED_RS09475 and ABED_RS01425)
   MetaNetX MNXR28665

50. isoheptadecanoyl-1-acylglycerol-3-phosphate O-acyltransferase (ACOAAGPATI17), EC 2.3.1.51
   1-isoheptadecanoyl-sn-glycerol 3-phosphate (15-methyl-hexadecanoyl, iso-C17) + fa11coa, Iso-C17:0 CoA Isoheptadecanoyl-CoA => CoA + 1,2-diisoheptadecanoyl-sn-glycerol 3-phosphate (15-methyl-hexadecanoyl, iso-C17)  (cytosol)
   Genes: WP_014468033.1 or ABED_RS09885 or WP_014469391.1 or ABED_RS00930
   MetaNetX MNXR28672

51. isoheptadecanoyl-phosphatidate cytidylyltransferase (DASYNI17), EC 2.7.7.41
   CTP + H+ + 1,2-diisoheptadecanoyl-sn-glycerol 3-phosphate (15-methyl-hexadecanoyl, iso-C17) => CDP-1,2-diisoheptadecanoylglycerol (15-methyl-hexadecanoyl, iso-C17) + Diphosphate  (cytosol)
   Genes: WP_014468032.1 or ABED_RS00765 or ABED_RS00925
   MetaNetX MNXR80501

52. isoheptadecanoyl-CDPdiacylglycerolsn-glycerol-3-phosphate 3-phosphatidyltransferase (PGSAI17), EC 2.7.8.5
   CDP-1,2-diisoheptadecanoylglycerol (15-methyl-hexadecanoyl, iso-C17) + Glycerol 3-phosphate => CMP + H+ + Phosphatidylglycerophosphate (15-methyl-hexadecanoyl, iso-C17)  (cytosol)
   Genes: ABED_RS04230 or ABED_RS00920 or WP_014468031.1 or WP_014468526.1
   MetaNetX MNXR28716

53. isoheptadecanoyl-Phosphatidylglycerophosphate phosphohydrolase (PGPPI17), EC 3.1.3.27
   H2O + Phosphatidylglycerophosphate (15-methyl-hexadecanoyl, iso-C17) => Phosphatidylglycerol (15-methyl-hexadecanoyl, iso-C17) + phosphate  (cytosol)
   Genes: ABED_RS00600 or WP_014467990.1
   MetaNetX MNXR28722

54. isoheptadecanoyl-CDPdiacylglycerol-serine O-phosphatidyltransferase (PSSAI17), EC 2.7.8.8
   CDP-1,2-diisoheptadecanoylglycerol (15-methyl-hexadecanoyl, iso-C17) + L-serine => CMP + H+ + Phosphatidylserine (15-methyl-hexadecanoyl, iso-C17)  (cytosol)
   Genes: ABED_RS05570
   MetaNetX MNXR28683

55. isoheptadecanoyl-phosphatidylserine decarboxylase (PSDI17), EC 4.1.1.65
   H+ + Phosphatidylserine (15-methyl-hexadecanoyl, iso-C17) => CO2 + Phosphatidylethanolamine (15-methyl-hexadecanoyl, iso-C17)  (cytosol)
   Genes: WP_014469442.1 or ABED_RS10220
   MetaNetX MNXR28689

56. isoheptadecanoyl-glycerol-3-phosphate O-acyltransferase (G3PATI17), EC 2.3.1.15
   Glycerol 3-phosphate + fa11coa, Iso-C17:0 CoA Isoheptadecanoyl-CoA => 1-isoheptadecanoyl-sn-glycerol 3-phosphate (15-methyl-hexadecanoyl, iso-C17) + CoA  (cytosol)
   Genes: WP_014469337.1 or (ABED_RS09475 and ABED_RS01425)
   MetaNetX MNXR28662

57. isohexadecanoyl-1-acylglycerol-3-phosphate O-acyltransferase (ACOAAGPATI16), EC 2.3.1.51
   1-isohexadecanoyl-sn-glycerol 3-phosphate (14-methyl-pentadecanoyl, iso-C16) + fa6coa,Iso-C16:0 CoA Isohexadecanoyl-CoA => CoA + H+ + 1,2-diisohexadecanoyl-sn-glycerol 3-phosphate (14-methyl-pentadecanoyl, iso-C16)  (cytosol)
   Genes: ABED_RS00930 or ABED_RS09885 or WP_014469391.1 or WP_014468033.1
   MetaNetX MNXR28676

58. isohexadecanoyl-phosphatidate cytidylyltransferase (DASYNI16), EC 2.7.7.41
   CTP + H+ + 1,2-diisohexadecanoyl-sn-glycerol 3-phosphate (14-methyl-pentadecanoyl, iso-C16) => CDP-1,2-diisohexadecanoylglycerol (14-methyl-pentadecanoyl, iso-C16) + Diphosphate  (cytosol)
   Genes: ABED_RS00925 or WP_014468032.1 or ABED_RS00765
   MetaNetX MNXR80506

59. isohexadecanoyl-CDPdiacylglycerolsn-glycerol-3-phosphate 3-phosphatidyltransferase (PGSAI16), EC 2.7.8.5
   CDP-1,2-diisohexadecanoylglycerol (14-methyl-pentadecanoyl, iso-C16) + Glycerol 3-phosphate => CMP + H+ + Phosphatidylglycerophosphate (14-methylpentadecanoyl, iso-C16)  (cytosol)
   Genes: WP_014468031.1 or WP_014468526.1 or ABED_RS04230 or ABED_RS00920
   MetaNetX MNXR28721

60. isohexadecanoyl-Phosphatidylglycerophosphate phosphohydrolase (PGPPI16), EC 3.1.3.27
   H2O + Phosphatidylglycerophosphate (14-methylpentadecanoyl, iso-C16) => Phosphatidylglycerol (14-methylpentadecanoyl, iso-C16) + phosphate  (cytosol)
   Genes: ABED_RS00600 or WP_014467990.1
   MetaNetX MNXR28727

61. isohexadecanoyl-CDPdiacylglycerol-serine O-phosphatidyltransferase (PSSAI16), EC 2.7.8.8
   CDP-1,2-diisohexadecanoylglycerol (14-methyl-pentadecanoyl, iso-C16) + L-serine => CMP + H+ + Phosphatidylserine (14-methyl-pentadecanoyl, iso-C16)  (cytosol)
   Genes: ABED_RS05570
   MetaNetX MNXR28688

62. isohexadecanoyl-phosphatidylserine decarboxylase (PSDI16), EC 4.1.1.65
   H+ + Phosphatidylserine (14-methyl-pentadecanoyl, iso-C16) => CO2 + Phosphatidylethanolamine (14-methyl-pentadecanoyl, iso-C16)  (cytosol)
   Genes: WP_014469442.1 or ABED_RS10220
   MetaNetX MNXR28694

63. isohexadecanoyl-glycerol-3-phosphate O-acyltransferase (G3PATI16), EC 2.3.1.15
   Glycerol 3-phosphate + H+ + fa6coa,Iso-C16:0 CoA Isohexadecanoyl-CoA => 1-isohexadecanoyl-sn-glycerol 3-phosphate (14-methyl-pentadecanoyl, iso-C16) + CoA  (cytosol)
   Genes: WP_014469337.1 or (ABED_RS01425 and ABED_RS09475)
   MetaNetX MNXR28667

64. anteisopentadecanoyl-1-acylglycerol-3-phosphate O-acyltransferase (ACOAAGPATAI15), EC 2.3.1.51
   1-anteisopentadecanoyl-sn-glycerol 3-phosphate (12-methyl-tetradecanoyl, anteiso-C15) + fa4coa,Anteiso-C15:0 CoA Anteisopentadecanoyl-CoA => CoA + H+ + 1,2-dianteisopentadecanoyl-sn-glycerol 3-phosphate (12-methyl-tetradecanoyl, anteiso-C15)  (cytosol)
   Genes: ABED_RS09885 or WP_014469391.1 or WP_014468033.1 or ABED_RS00930
   MetaNetX MNXR28675

65. anteisopentadecanoyl-phosphatidate cytidylyltransferase (DASYNAI15), EC 2.7.7.41
   CTP + H+ + 1,2-dianteisopentadecanoyl-sn-glycerol 3-phosphate (12-methyl-tetradecanoyl, anteiso-C15) => CDP-1,2-dianteisopentadecanoylglycerol (12-methyl-tetradecanoyl, anteiso-C15) + Diphosphate  (cytosol)
   Genes: WP_014468032.1 or ABED_RS00765 or ABED_RS00925
   MetaNetX MNXR80505

66. anteisopentadecanoyl-CDPdiacylglycerolsn-glycerol-3-phosphate 3-phosphatidyltransferase (PGSAAI15), EC 2.7.8.5
   CDP-1,2-dianteisopentadecanoylglycerol (12-methyl-tetradecanoyl, anteiso-C15) + Glycerol 3-phosphate => CMP + H+ + Phosphatidylglycerophosphate (12-methyl-tetradecanoyl, anteiso-C15)  (cytosol)
   Genes: WP_014468526.1 or WP_014468031.1 or ABED_RS00920 or ABED_RS04230
   MetaNetX MNXR28720

67. anteisopentadecanoyl-Phosphatidylglycerophosphate phosphohydrolase (PGPPAI15), EC 3.1.3.27
   H2O + Phosphatidylglycerophosphate (12-methyl-tetradecanoyl, anteiso-C15) => Phosphatidylglycerol (12-methyl-tetradecanoyl, anteiso-C15) + phosphate  (cytosol)
   Genes: WP_014467990.1 or ABED_RS00600
   MetaNetX MNXR28726